A KEGG organism pathway
Organism: Chiloscyllium plagiosum (whitespotted bambooshark) (Eukaryotes > Animals > other Vertebrates > Cartilaginous fishes)
The steps and any description are KEGG's general ones. This genome's genes are matched to them by orthology.

Interactions and regulation (reference wiring, genes placed by orthology)
  Key: -> activation, -| inhibition, => induced expression, =| repressed expression, --- binding, -+- dissociation, ..> indirect effect, -/- lost interaction, ... state change.
  casp3b -> xkr9 group (xkr9, xkr6a, xkr4, xkr7b)
  casp3b -| atp8a2 group (atp8a2, atp8a1, atp11a, atp11b, 122557439 [ATP11])
  xkr9 group --- bsg
  xkr9 group ... Phosphatidylserine
  Phosphatidylserine --- 122540930 [MFGE8]; 122550474 [GAS6]; pros1; adgrb1a; stab1/stab2
  122540930 [MFGE8] --- itgav
  itgav --- itgb3b/itgb5
  itgb3b/itgb5 --- ptk2aa
  ptk2aa phosphorylates bcar1
  bcar1 --- crkl/crk
  crkl/crk -> dock1 (binding/association)
  dock1 -> 122542237 [RAC1]/122542238 [RAC1]/122560598 [RAC1]
  122542237 [RAC1]/122542238 [RAC1]/122560598 [RAC1] -> 122562589 [ABCA1]
  122550474 [GAS6] --- mertka; axl; tyro3
  mertka -> mapk1 (indirect effect)
  mapk1 => ptgs2b; atp2a3/122562666 [ATP2A] (indirect effect)
  ptgs2b -> Prostaglandin E2 (indirect effect)
  Prostaglandin E2 -> ptger4c/ptger4a/122553602 [PTGER2]
  ptger4c/ptger4a/122553602 [PTGER2] -> creb1b (indirect effect)
  atp2a3/122562666 [ATP2A] -| camk2g2/camk2b2/122553361 [CAMK2] (indirect effect)
  camk2g2/camk2b2/122553361 [CAMK2] phosphorylates mapk11 group (mapk11, zgc:171775, 122561715 [P38], 122563201 [P38], 122563202 [P38])
  mapk11 group phosphorylates 122563149 [MAPKAPK2]
  122563149 [MAPKAPK2] ... 122541744 [ALOX5] (phosphorylation)
  axl --- elmo1
  elmo1 --- dock1
  tyro3 --- elmo1
  pros1 --- mertka; tyro3
  adgrb1a --- elmo1
  stab1/stab2 --- gulp1a
  gulp1a -> 122542237 [RAC1]/122542238 [RAC1]/122560598 [RAC1]
  atp8a2 group --- tmem30b/122552955 [TMEM30]
  atp8a2 group ... Phosphatidylserine
  ATP --- p2ry2.1/p2ry6
  UTP --- p2ry2.1/p2ry6
  Sphingosine 1-phosphate --- s1pr1
  s1pr1 -> nfatc2a group (nfatc2a, nfatc1, nfatc3a, 122549585 [NFATC1])
  nfatc2a group => hif1aa/122544709 [ARNT]
  hif1aa/122544709 [ARNT] => epoa/122556383 [EPO]
  epoa/122556383 [EPO] --- epor
  epor -> jak2b/122565442 [JAK2]
  jak2b/122565442 [JAK2] phosphorylates mapk1
  mapk1 -> cebpb
  cebpb => pparg
  pparg --- rxrab
  pparg => mertka; 122550474 [GAS6]; 122540930 [MFGE8]; cd36
  thbs1b --- cd36
  cd36 -> map2k1/map2k2a (indirect effect)
  map2k1/map2k2a phosphorylates mapk1
  ano6 group (ano6, ano3, ano5a, ano11, 122559777 [ANO4], 122555703 [ANO7]) ... Phosphatidylserine
  calr/calr3a/122552230 [CALR] --- 122551725 [LRP1]; 122540175 [C1QA]/122540174 [C1QB]/122540173 [C1QG]
  122540175 [C1QA]/122540174 [C1QB]/122540173 [C1QG] --- 122551725 [LRP1]
  122551725 [LRP1] --- gulp1a
  122562260 [PECAM1] --- 122562260 [PECAM1]
  adam17b group (adam17b, adam10a, adam9b, 122543129 [ADAM9]) -| mertka
  megf11/megf10/122548314 [MEGF10_11] --- 122540175 [C1QA]/122540174 [C1QB]/122540173 [C1QG]; gulp1a
  122546281 [SIRPA_B1_G] group (122546281 [SIRPA_B1_G], 122558631 [SIRPA_B1_G], si:ch211-137i24.12, 122558648 [SIRPA_B1_G]) -> ptpn11b/ptpn11a; 122562260 [PECAM1]
  rab5b group (rab5b, rab5c, 122549941 [RAB5A], 122543337 [RAB5B]) --- tgfbrap1 group (tgfbrap1, vps8, vps11, vps16, vps18, vps33a)
  S-Adenosyl-L-methionine -> dnmt3ab
  dnmt3ab -| dusp16 group (dusp16, dusp5, dusp4, 122542019 [DUSP2S], 122557954 [DUSP2S], 122558945 [DUSP2S]) (indirect effect)
  dusp16 group -| mapk1
  NAD+ -> sirt1
  sirt1 -> 122548313 [PBX1]/122552150 [PBX1]
  122548313 [PBX1]/122552150 [PBX1] => il10
  slc66a1/122555908 [PQLC2] ... L-Arginine
  vps11 group (vps11, vps16, vps18, vps33a, vps39, vps41) --- rab7a/122542049 [RAB7A]/122562967 [RAB7B]
  lipf -> nr1h3/122542201 [NR1H2]; pparg
  nr1h3/122542201 [NR1H2] => 122562589 [ABCA1]
  pla2g15 -> pparg

Genes
  uqcrfs1 (122558384): cytochrome b-c1 complex subunit Rieske, mitochondrial [K00411; EC 7.1.1.8]
  122541744: polyunsaturated fatty acid 5-lipoxygenase-like [K00461; EC 1.13.11.34]
  lipf (122561057): gastric triacylglycerol lipase [K01052; EC 3.1.1.13]
  caspa (122564102): caspase-1-like isoform X1 [K01370; EC 3.4.22.36]
  122552680: arginase-1-like [K01476; EC 3.5.3.1]
  arg2 (122553716): arginase-2, mitochondrial [K01476; EC 3.5.3.1]
  odc1 (122541292): ornithine decarboxylase isoform X1 [K01581; EC 4.1.1.17]
  122549714: antizyme inhibitor 2-like [K01581; EC 4.1.1.17]
  casp3b (122557770): caspase-3b [K02187, K04397; EC 3.4.22.56, 3.4.22.60]
  panx1a (122550572): pannexin-1a [K03443]
  pros1 (122550475): protein S [K03908]
  122540175: complement C1q subcomponent subunit A-like [K03986]
  122540174: complement C1q subcomponent subunit B-like [K03987]
  122540173: complement C1q subcomponent subunit C-like [K03988]
  122553602: prostaglandin E2 receptor EP2 subtype-like [K04259]
  ptger4c (122554711): prostaglandin E receptor 4 (subtype EP4) c [K04261]
  ptger4a (122556367): prostaglandin E2 receptor EP4 subtype-like [K04261]
  p2ry2.1 (122550842): P2Y purinoceptor 2-like [K04269]
  p2ry6 (122550952): P2Y purinoceptor 3 [K04272]
  s1pr1 (122554517): sphingosine 1-phosphate receptor 1 [K04288]
  map2k1 (122540870): dual specificity mitogen-activated protein kinase kinase 1 [K04368; EC 2.7.12.2]
  map2k2a (122565176): dual specificity mitogen-activated protein kinase kinase 2 [K04369; EC 2.7.12.2]
  mapk1 (122562831): mitogen-activated protein kinase 1 [K04371; EC 2.7.11.24]
  122542237: ras-related C3 botulinum toxin substrate 1-like [K04392]
  122542238: ras-related C3 botulinum toxin substrate 1-like isoform X1 [K04392]
  122560598: ras-related C3 botulinum toxin substrate 1 [K04392]
  122542999: caspase-3-like [K04397; EC 3.4.22.60]
  casp7 (122561202): caspase-7 isoform X1 [K04397; EC 3.4.22.60]
  crkl (122562862): crk-like protein [K04438]
  crk (122563879): adapter molecule crk [K04438]
  zgc:171775 (122558886): STKc_p38 domain-containing protein [K04441; EC 2.7.11.24]
  122561715: mitogen-activated protein kinase 12-like [K04441; EC 2.7.11.24]
  mapk11 (122561716): mitogen-activated protein kinase 11 isoform X1 [K04441; EC 2.7.11.24]
  122563201: mitogen-activated protein kinase 13-like [K04441; EC 2.7.11.24]
  122563202: mitogen-activated protein kinase 14 isoform X1 [K04441; EC 2.7.11.24]
  122563149: MAP kinase-activated protein kinase 2 isoform X1 [K04443; EC 2.7.11.1]
  nfatc1 (122549204): nuclear factor of activated T-cells, cytoplasmic 1 [K04446]
  122549585: nuclear factor of activated T-cells, cytoplasmic 1-like [K04446]
  jak2b (122562420): tyrosine-protein kinase JAK2 [K04447; EC 2.7.10.2]
  122565442: tyrosine-protein kinase JAK2-like [K04447; EC 2.7.10.2]
  122542019: dual specificity protein phosphatase 8-like [K04459; EC 3.1.3.16, 3.1.3.48]
  122557954: dual specificity protein phosphatase 8-like isoform X1 [K04459; EC 3.1.3.16, 3.1.3.48]
  122558945: dual specificity protein phosphatase 7-like [K04459; EC 3.1.3.16, 3.1.3.48]
  dusp16 (122559646): dual specificity protein phosphatase 16 isoform X1 [K04459; EC 3.1.3.16, 3.1.3.48]
  dusp5 (122561360): dual specificity protein phosphatase 5 [K04459; EC 3.1.3.16, 3.1.3.48]
  dusp4 (122564823): dual specificity protein phosphatase 4 [K04459; EC 3.1.3.16, 3.1.3.48]
  camk2g2 (122541894): calcium/calmodulin-dependent protein kinase type II subunit gamma isoform X1 [K04515; EC 2.7.11.17]
  camk2b2 (122543116): calcium/calmodulin-dependent protein kinase type II subunit beta isoform X1 [K04515; EC 2.7.11.17]
  122553361: calcium/calmodulin-dependent protein kinase type II subunit delta isoform X1 [K04515; EC 2.7.11.17]
  122551725: low-density lipoprotein receptor-related protein 1-like [K04550]
  adgrb1a (122548899): adhesion G protein-coupled receptor B1 isoform X1 [K04596]
  epor (122552220): erythropoietin receptor [K05079]
  axl (122542724): tyrosine-protein kinase receptor UFO [K05115; EC 2.7.10.1]
  tyro3 (122553829): tyrosine-protein kinase receptor TYRO3 isoform X1 [K05116; EC 2.7.10.1]
  mertka (122548474): tyrosine-protein kinase Mer [K05117; EC 2.7.10.1]
  epoa (122544343): erythropoietin [K05437]
  122556383: erythropoietin [K05437]
  il10 (122562970): interleukin-10 [K05443]
  122550474: growth arrest-specific 6 [K05464]
  122562589: phospholipid-transporting ATPase ABCA1-like isoform X1 [K05641]
  ptk2aa (122548888): protein tyrosine kinase 2aa isoform X1 [K05725; EC 2.7.10.2]
  bcar1 (122558450): breast cancer anti-estrogen resistance 1 [K05726]
  122562666: sarcoplasmic/endoplasmic reticulum calcium ATPase 2 [K05853; EC 7.2.2.10]
  atp2a3 (122564167): sarcoplasmic/endoplasmic reticulum calcium ATPase 1 [K05853; EC 7.2.2.10]
  creb1b (122551424): cyclic AMP-responsive element-binding protein 1b isoform X1 [K05870]
  adam17b (122541365): disintegrin and metalloproteinase domain-containing protein 17 isoform X1 [K06059; EC 3.4.24.86]
  pla2g15 (122558503): group XV phospholipase A2 [K06129; EC 3.1.1.5]
  cd36 (122561723): platelet glycoprotein 4 [K06259]
  122562260: platelet/endothelial cell adhesion molecule [K06471]
  itgav (122551482): integrin alpha-V [K06487]
  itgb3b (122540019): integrin beta-3-like isoform X1 [K06493]
  bsg (122565373): basigin [K06535]
  122546281: signal-regulatory protein alpha/beta1/gamma [K06551]
  122558631: signal-regulatory protein alpha/beta1/gamma [K06551]
  si:ch211-137i24.12 (122558632): signal-regulatory protein alpha/beta1/gamma [K06551]
  122558648: signal-regulatory protein alpha/beta1/gamma [K06551]
  itgb5 (122551664): integrin beta-5 isoform X1 [K06588]
  adam10a (122541013): disintegrin and metalloproteinase domain-containing protein 10 [K06704; EC 3.4.24.81]
  122543129: disintegrin and metalloproteinase domain-containing protein 9-like isoform X1 [K06834; EC 3.4.24.-]
  adam9b (122561167): disintegrin and metalloproteinase domain-containing protein 9 [K06834; EC 3.4.24.-]
  ptpn11b (122540407): tyrosine-protein phosphatase non-receptor type 11b isoform X1 [K07293; EC 3.1.3.48]
  ptpn11a (122562577): tyrosine-protein phosphatase non-receptor type 11 [K07293; EC 3.1.3.48]
  122540476: MFS transporter, SP family, solute carrier family 2 (facilitated glucose transporter), member 1 [K07299]
  122564890: ras-related protein Rab-14 [K07881]
  122549941: ras-related protein Rab-5A [K07887]
  122543337: ras-related protein Rab-5B isoform X1 [K07888]
  rab5b (122551291): ras-related protein Rab-5B [K07888]
  rab5c (122539848): ras-related protein Rab-5C [K07889]
  122542049: ras-related protein Rab-7a-like [K07897; EC 3.6.5.2]
  rab7a (122558797): ras-related protein Rab-7a [K07897; EC 3.6.5.2]
  122562967: ras-related protein Rab-7b-like [K07898]
  122552230: calreticulin-like [K08057]
  calr (122554723): calreticulin [K08057]
  calr3a (122565132): calreticulin 3a [K08057]
  hif1aa (122553458): hypoxia inducible factor 1 subunit alpha a isoform X1 [K08268]
  122542938: probable G-protein coupled receptor 132 [K08426]
  122553337: probable G-protein coupled receptor 132 [K08426]
  rxrab (122548536): retinoic acid receptor RXR-alpha-B isoform X1 [K08524]
  pparg (122558958): peroxisome proliferator-activated receptor gamma [K08530]
  122542201: oxysterols receptor LXR-beta-like [K08535]
  nr1h3 (122558003): oxysterols receptor LXR-alpha-like [K08536]
  122542210: carnitine O-palmitoyltransferase 1, liver isoform-like isoform X1 [K08765; EC 2.3.1.21]
  122557989: carnitine O-palmitoyltransferase 1, liver isoform-like [K08765; EC 2.3.1.21]
  122544709: aryl hydrocarbon receptor nuclear translocator-like [K09097]
  122548313: pre-B-cell leukemia transcription factor 1-like [K09355]
  122552150: pre-B-cell leukemia transcription factor 1-like isoform X1 [K09355]
  cebpb (122560065): CCAAT/enhancer-binding protein beta [K10048]
  122542604: cholesterol 25-hydroxylase-like protein 1, member 1 [K10223; EC 1.14.99.38]
  ch25h (122561062): cholesterol 25-hydroxylase-like protein [K10223; EC 1.14.99.38]
  ch25hl2 (122565404): cholesterol 25-hydroxylase-like protein 2 [K10223; EC 1.14.99.38]
  sirt1 (122561006): NAD-dependent protein deacetylase sirtuin-1 [K11411; EC 2.3.1.286]
  ptgs2b (122554451): prostaglandin G/H synthase 2 [K11987; EC 1.14.99.1]
  elmo1 (122564399): engulfment and cell motility protein 1 isoform X1 [K12366]
  sgk1 (122547699): serine/threonine-protein kinase Sgk1 isoform X1 [K13302; EC 2.7.11.1]
  si:ch211-195b13.1 (122563524): STKc_SGK domain-containing protein isoform X1 [K13302; EC 2.7.11.1]
  dock1 (122561388): dedicator of cytokinesis protein 1 [K13708]
  atp8a2 (122550760): phospholipid-transporting ATPase IB isoform X1 [K14802; EC 7.6.2.1]
  atp8a1 (122550761): probable phospholipid-transporting ATPase IA isoform X1 [K14802; EC 7.6.2.1]
  pla2g6 (122542241): 85/88 kDa calcium-independent phospholipase A2 isoform X1 [K16343; EC 3.1.1.4]
  thbs1b (122553720): thrombospondin-1 [K16857]
  122540930: lactadherin [K17253]
  nfatc2a (122560052): nuclear factor of activated T-cells, cytoplasmic 2 isoform X1 [K17332]
  nfatc3a (122558447): nuclear factor of activated T-cells, cytoplasmic 3 isoform X1 [K17333]
  dnmt3ab (122540390): DNA (cytosine-5)-methyltransferase 3A isoform X1 [K17398; EC 2.1.1.37]
  stab2 (122559830): stabilin-2 [K19013]
  stab1 (122558919): stabilin-1 [K19020]
  ano5a (122557628): anoctamin-5 [K19480]
  ano3 (122557640): anoctamin-3 [K19498]
  122559777: anoctamin-4 [K19499]
  ano6 (122559320): anoctamin-6 [K19500]
  ano11 (122540276): anoctamin-7 [K19501]
  122555703: anoctamin-7 [K19501]
  tgfbrap1 (122550666): transforming growth factor-beta receptor-associated protein 1 homolog [K20177]
  vps8 (122551344): vacuolar protein sorting-associated protein 8 homolog isoform X1 [K20178]
  vps11 (122540861): vacuolar protein sorting-associated protein 11 homolog [K20179]
  vps16 (122551292): vacuolar protein sorting-associated protein 16 homolog [K20180]
  vps18 (122554025): vacuolar protein sorting-associated protein 18 homolog [K20181]
  vps33a (122562688): vacuolar protein sorting-associated protein 33A isoform X1 [K20182]
  vps39 (122553856): vam6/Vps39-like protein isoform X1 [K20183]
  vps41 (122549315): vacuolar protein sorting-associated protein 41 homolog [K20184]
  gulp1a (122556848): PTB domain-containing engulfment adapter protein 1 isoform X1 [K23285]
  slc66a1 (122540287): solute carrier family 66 (lysosomal lysine-arginine transporter), member 1 [K23678]
  122555908: solute carrier family 66 (lysosomal lysine-arginine transporter), member 1 [K23678]
  megf11 (122539600): multiple epidermal growth factor-like domains protein 10 [K24068]
  122548314: multiple epidermal growth factor-like domains protein 10 isoform X1 [K24068]
  megf10 (122563338): LOW QUALITY PROTEIN: multiple epidermal growth factor-like domains protein 10 [K24068]
  xkr6a (122543619): XK-related protein 4/6/7 [K26811]
  xkr4 (122549102): XK-related protein 4/6/7 [K26811]
  xkr7b (122560160): XK-related protein 4/6/7 [K26811]
  xkr9 (122549412): XK-related protein 9 [K26814]
  atp11a (122550463): phospholipid-transporting ATPase IH isoform X1 [K26934; EC 7.6.2.1]
  atp11b (122555998): phospholipid-transporting ATPase IF isoform X1 [K26934; EC 7.6.2.1]
  122557439: phospholipid-transporting ATPase IG-like isoform X1 [K26934; EC 7.6.2.1]
  122552955: cell cycle control protein 50 [K26935]
  tmem30b (122563534): cell cycle control protein 50 [K26935]

The pathway described above: Efferocytosis - Chiloscyllium plagiosum (whitespotted bambooshark)
KEGG pathway cpla04148
Class: Cellular Processes > Transport and catabolism
